galactolipid biosynthesis I

Organism: Capsella grandiflora
Source: CgrandifloraCyc enzyme list, placed on PMN pathways by enzyme name (computationally predicted pathway/genome database)

Steps:
1. UDP-α-D-galactose + a 1,2-diacyl-sn-glycerol => a 1,2-diacyl-3-O-(β-D-galactopyranosyl)-sn-glycerol + UDP + H+ (EC 2.4.1.46; 2.4.1.46-RXN)
   enzyme: monogalactosyldiacylglycerol synthase, encoded by Cagra.0179s0023, Cagra.4063s0004, Cagra.3807s0048
2. 2 1,2-diacyl-3-O-(β-D-galactopyranosyl)-sn-glycerol => a 1,2-diacyl-sn-glycerol + a 1,2-diacyl-3-O-[β-D-galactosyl-(1→6)-β-D-galactosyl]-sn-glycerol (EC 2.4.1.184; RXN-1226)
   no enzyme is linked to this step in the database
3. a 1,2-diacyl-3-O-(β-D-galactopyranosyl)-sn-glycerol + a 1,2-diacyl-3-O-[β-D-galactosyl-(1→6)-β-D-galactosyl]-sn-glycerol => a trigalactosyldiacylglycerol + a 1,2-diacyl-sn-glycerol (EC 2.4.1.184; RXN-9721)
   no enzyme is linked to this step in the database
4. a 1,2-diacyl-3-O-(β-D-galactopyranosyl)-sn-glycerol + a trigalactosyldiacylglycerol => a tetragalactosyldiacylglycerol + a 1,2-diacyl-sn-glycerol (EC 2.4.1.184; RXN-16635)
   no enzyme is linked to this step in the database
5. UDP-α-D-galactose + a 1,2-diacyl-3-O-(β-D-galactopyranosyl)-sn-glycerol => an α,β-digalactosyldiacylglycerol + UDP + H+ (EC 2.4.1.241; RXN-1225)
   enzyme: digalactosyldiacylglycerol synthase, encoded by Cagra.1655s0003, Cagra.4456s0007
   follows step 1

Genes (5): Cagra.0179s0023, Cagra.4063s0004, Cagra.3807s0048, Cagra.1655s0003, Cagra.4456s0007

Identifier: PWY-401
Synonyms: galactosylglyceride biosynthesis I; glycosylglyceride biosynthesis
Pathway class: Glycolipid Biosynthesis
Evidence in the reference record: computational

Summary (from the reference record of this pathway):
General Info Phosphoglycerides (phospholipids) are major membrane lipids found in nature which have phosphate as their hydrophilic heads. In contrast, the plant plastid (including chloroplast) membrane only has phosphoglycerides as a minor constituent. Instead, glycosylglycerides (glycolipids) are the main membrane lipids, which have sugars as their hydrophilic heads. There are three important glycosylglycerides: monogalactosyldiacylglycerol (MGDG), digalactosyldiacylglycerol (DGDG), and sulfoquinovosyldiacylglycerol (SQDG, see sulfolipid biosynthesis). Both MGDG and DGDG have galactose as the sugar group and are also known as galactolipids. SQDG has sulfoquinovose as the sugar group and is thus known as sulfolipid. All these glycosylglycerides are synthesized within the chloroplast using diacylglycerol (DAG) as the substrate. In plants, DAG and DAG-derived glycosylglycerides are classified as either prokaryotic or eukaryotic. The prokaryotic pathway uses fatty acids synthesized de novo in plastids. Because of the substrate specificity of plastid acyltransferases, the DAG pool made from the prokaryotic pathway has 16-carbon fatty acids at the sn-2 position of glycerol backbone, and 18-carbon at the sn-1 position. The C18/C16 structure is similar to that of cyanobacteria glycerolipids and is called prokaryotic. In the eukaryotic pathway, fatty acids synthesized in plastids are exported to cytosol, and are used in endoplasmic reticulum for the synthesis of DAG. Because of the substrate specificity of ER isozyme acyltransferases, the DAG pool is highly enriched with 18-carbon fatty acids at sn-1 and sn-2 positions. The C18/C18 structure is only found in eukaryotic lipids, and is thus called eukaryotic. About this pathway In Arabidopsis, MGD1 and DGD1 are responsible for the bulk of MGDG and DGDG biosynthesis, respectively. MGD2, MGD3 and DGD2 are of conditional importance in glycolipid biosynthesis when the plants are under phosphate deprivation. In addition to MGDG and DGDG, under certain circumstances, plants can synthesize higher galactosylated forms of galactoglycerolipids by a galactolipid:galactolipid galactosyltransferase (GGGT). The GGGT activity is not detectable in plants under normal growth conditions. Since GGGT activity also generates a DAG molecule, by providing DAG, it is postulated to be involved in remodeling of MGDG or triacylglycerol biosynthesis in extreme conditions.
